One subsystem of EMBL GEMs Bacillus humi DSM 16318, a genome-scale metabolic model of Bacillus humi DSM 16318: 3 reactions and 1 gene.
The model file names no subsystems; reactions are grouped by the subsystem or pathway that their identifiers have in BiGG, VMH, KEGG or MetaCyc, so a group may be only a fragment of its pathway.

reaction | equation | compartment | EC | gene rule | PMID
R Propane 1 2 diol dehydratase | (R)-Propane-1,2-diol → H2O + Propanal | cytosol | - | - | -
Alcohol dehydrogenase Propanal | H+ + NADH + Propanal ⇌ NAD+ + 1-Propanol | cytosol | 1.1.1.202 | - | -
Methylmalonate-semialdehyde dehydrogenase (propanol) | CoA + NAD+ + Propanal ⇌ H+ + NADH + Propanoyl-CoA | cytosol | 1.2.1.87 | WP_057996611.1 | -

Subsystem: 1 2 Propanediol Catabolism